# Lysine biosynthesis - Thermococcus barophilus
KEGG pathway tba00300
Organism: Thermococcus barophilus (Prokaryotes > Archaea > Methanobacteriota > Thermococcus)
Derived from the reference map by orthology, which does not show that the pathway is active here.
Only part of this genome's gene assignments is listed here.
Class: Metabolism > Amino acid metabolism

Reactions
2-Oxoadipate <=> L-2-Aminoadipate. L-2-Aminoadipate + 2-Oxoglutarate <=> 2-Oxoadipate + L-Glutamate (R01939, EC 2.6.1.39). Catalysed by 2-aminoadipate transaminase: TERMP_01126.
L-Aspartate => 4-Phospho-L-aspartate. ATP + L-Aspartate <=> ADP + 4-Phospho-L-aspartate (R00480, EC 2.7.2.4). Catalysed by aspartate kinase: TERMP_00416.
4-Phospho-L-aspartate => L-Aspartate 4-semialdehyde. L-Aspartate 4-semialdehyde + Orthophosphate + NADP+ <=> 4-Phospho-L-aspartate + NADPH + H+ (R02291, EC 1.2.1.11). Catalysed by aspartate-semialdehyde dehydrogenase: TERMP_00413.
L-Aspartate 4-semialdehyde => (2S,4S)-4-Hydroxy-2,3,4,5-tetrahydrodipicolinate. L-Aspartate 4-semialdehyde + Pyruvate <=> (2S,4S)-4-Hydroxy-2,3,4,5-tetrahydrodipicolinate + H2O (R10147, EC 4.3.3.7). Catalysed by 4-hydroxy-tetrahydrodipicolinate synthase: TERMP_00647, TERMP_00875.
N-Succinyl-LL-2,6-diaminoheptanedioate => LL-2,6-Diaminoheptanedioate. N-Succinyl-LL-2,6-diaminoheptanedioate + H2O <=> Succinate + LL-2,6-Diaminoheptanedioate (R02734, EC 3.5.1.18). Catalysed by succinyl-diaminopimelate desuccinylase: TERMP_00518, TERMP_01662.
L-Homoserine <=> L-Aspartate 4-semialdehyde. L-Homoserine + NAD+ <=> L-Aspartate 4-semialdehyde + NADH + H+ (R01773, EC 1.1.1.3). Catalysed by homoserine dehydrogenase: TERMP_00085.
L-Homoserine <=> L-Aspartate 4-semialdehyde. L-Homoserine + NADP+ <=> L-Aspartate 4-semialdehyde + NADPH + H+ (R01775, EC 1.1.1.3). Catalysed by homoserine dehydrogenase: TERMP_00085.
